Folate biosynthesis - Prunus dulcis (almond)
KEGG pathway pdul00790
Organism: Prunus dulcis (almond) (Eukaryotes > Plants > Eudicots > Rose family)
The steps and any description are KEGG's general ones. This genome's genes are matched to them by orthology.
Only part of this genome's gene assignments is listed here.
Class: Metabolism > Metabolism of cofactors and vitamins

[Tetrahydrofolate biosynthesis, GTP => THF (module M00126, complete in this genome)]
(1) GTP => Formamidopyrimidine nucleoside triphosphate. GTP + H2O <=> Formamidopyrimidine nucleoside triphosphate (R00428, EC 3.5.4.16). Catalysed by GTP cyclohydrolase IA: 117638222.
(2) Formamidopyrimidine nucleoside triphosphate => 2,5-Diaminopyrimidine nucleoside triphosphate. Formamidopyrimidine nucleoside triphosphate + H2O <=> 2,5-Diaminopyrimidine nucleoside triphosphate + Formate (R05046, EC 3.5.4.16). Catalysed by GTP cyclohydrolase IA: 117638222.
(3) 2,5-Diaminopyrimidine nucleoside triphosphate <=> 2,5-Diamino-6-(5'-triphosphoryl-3',4'-trihydroxy-2'-oxopentyl)-amino-4-oxopyrimidine (R05048, EC 3.5.4.16). Catalysed by GTP cyclohydrolase IA: 117638222.
(4) 2,5-Diamino-6-(5'-triphosphoryl-3',4'-trihydroxy-2'-oxopentyl)-amino-4-oxopyrimidine => 7,8-Dihydroneopterin 3'-triphosphate. 7,8-Dihydroneopterin 3'-triphosphate + H2O <=> 2,5-Diamino-6-(5'-triphosphoryl-3',4'-trihydroxy-2'-oxopentyl)-amino-4-oxopyrimidine (R04639, EC 3.5.4.16). Catalysed by GTP cyclohydrolase IA: 117638222.
(5) 7,8-Dihydroneopterin 3'-triphosphate => Dihydroneopterin phosphate. Reaction R04638.
(6) Dihydroneopterin phosphate => 7,8-Dihydroneopterin. Reaction R04621.
* Alternative to steps 5-6: 7,8-Dihydroneopterin 3'-triphosphate => 7,8-Dihydroneopterin. 7,8-Dihydroneopterin 3'-triphosphate + 3 H2O <=> 7,8-Dihydroneopterin + 3 Orthophosphate (R04620, EC 3.1.3.1). Catalysed by alkaline phosphatase D: 117627773.
(7) 7,8-Dihydroneopterin => 6-(Hydroxymethyl)-7,8-dihydropterin. 7,8-Dihydroneopterin <=> Glycolaldehyde + 6-(Hydroxymethyl)-7,8-dihydropterin (R03504, EC 4.1.2.25). Catalysed by 7,8-dihydroneopterin aldolase/epimerase/oxygenase: 117636162.
(8) 6-(Hydroxymethyl)-7,8-dihydropterin => 6-Hydroxymethyl-7,8-dihydropterin diphosphate. ATP + 6-(Hydroxymethyl)-7,8-dihydropterin <=> AMP + 6-Hydroxymethyl-7,8-dihydropterin diphosphate (R03503, EC 2.7.6.3). Catalysed by 2-amino-4-hydroxy-6-hydroxymethyldihydropteridine diphosphokinase / dihydropteroate synthase: 117627006.
(9) From the product of step 7: 6-(Hydroxymethyl)-7,8-dihydropterin => Dihydropteroate. 6-(Hydroxymethyl)-7,8-dihydropterin + 4-Aminobenzoate <=> Dihydropteroate + H2O (R03066, EC 2.5.1.15). Catalysed by 2-amino-4-hydroxy-6-hydroxymethyldihydropteridine diphosphokinase / dihydropteroate synthase: 117627006.
(10) From the product of step 8: 6-Hydroxymethyl-7,8-dihydropterin diphosphate => Dihydropteroate. 6-Hydroxymethyl-7,8-dihydropterin diphosphate + 4-Aminobenzoate <=> Diphosphate + Dihydropteroate (R03067, EC 2.5.1.15). Catalysed by 2-amino-4-hydroxy-6-hydroxymethyldihydropteridine diphosphokinase / dihydropteroate synthase: 117627006.
(11) Dihydropteroate => Dihydrofolate. ATP + Dihydropteroate + L-Glutamate <=> ADP + Orthophosphate + Dihydrofolate (R02237, EC 6.3.2.12, 6.3.2.17). Catalysed by folylpolyglutamate synthase: 117617247, 117634805; dihydrofolate synthase: 117619510.
(12) Dihydrofolate <=> Tetrahydrofolate. Tetrahydrofolate + NAD+ <=> Dihydrofolate + NADH + H+ (R00936, EC 1.5.1.3). Catalysed by dihydrofolate reductase / thymidylate synthase: 117636448. Alternatively: Tetrahydrofolate + NADP+ <=> Dihydrofolate + NADPH + H+ (R00939, EC 1.5.1.3). Catalysed by dihydrofolate reductase / thymidylate synthase: 117636448.

[Molybdenum cofactor biosynthesis, GTP => molybdenum cofactor (module M00880, complete in this genome)]
(1) GTP => (8S)-3',8-Cyclo-7,8-dihydroguanosine 5'-triphosphate. GTP + S-Adenosyl-L-methionine + Reduced acceptor <=> (8S)-3',8-Cyclo-7,8-dihydroguanosine 5'-triphosphate + 5'-Deoxyadenosine + L-Methionine + Acceptor (R09394, EC 4.1.99.22). Catalysed by GTP 3',8-cyclase: 117614764.
(2) (8S)-3',8-Cyclo-7,8-dihydroguanosine 5'-triphosphate => Precursor Z. (8S)-3',8-Cyclo-7,8-dihydroguanosine 5'-triphosphate + H2O <=> Precursor Z + Diphosphate (R11372, EC 4.6.1.17). Catalysed by cyclic pyranopterin monophosphate synthase: 117617202.
(3) Precursor Z => Molybdopterin. Precursor Z + 2 Thiocarboxy-[sulfur-carrier protein] <=> Molybdopterin + 2 Sulfur-carrier protein (R09395, EC 2.8.1.12). Catalysed by molybdopterin synthase catalytic subunit: 117626751.
(4) Molybdopterin => Adenylated molybdopterin. ATP + Molybdopterin <=> Diphosphate + Adenylated molybdopterin (R09726, EC 2.7.7.75). Catalysed by gephyrin: 117631613.
(5) Adenylated molybdopterin => Molybdoenzyme molybdenum cofactor. Adenylated molybdopterin + Molybdate <=> Molybdoenzyme molybdenum cofactor + AMP + H2O (R09735, EC 2.10.1.1). Catalysed by gephyrin: 117631613.

[Further reactions]
* GTP => 2,5-Diamino-6-(5-phospho-D-ribosylamino)pyrimidin-4(3H)-one. GTP + 4 H2O <=> Formate + 2,5-Diamino-6-(5-phospho-D-ribosylamino)pyrimidin-4(3H)-one + 2 Orthophosphate (R00425, EC 3.5.4.25). Catalysed by 3,4-dihydroxy 2-butanone 4-phosphate synthase / GTP cyclohydrolase II: 117631897, 117632339, 117636837.
* 7,8-Dihydroneopterin => 7,8-Dihydroxanthopterin. 7,8-Dihydroneopterin + Oxygen <=> 7,8-Dihydroxanthopterin + Formate + Glycolaldehyde (R11037, EC 1.13.11.81). Catalysed by 7,8-dihydroneopterin aldolase/epimerase/oxygenase: 117636162.
* 7,8-Dihydroneopterin <=> 7,8-Dihydromonapterin (R11073, EC 5.1.99.8). Catalysed by 7,8-dihydroneopterin aldolase/epimerase/oxygenase: 117636162.
* Dihydrofolate <=> Folate. Dihydrofolate + NAD+ <=> Folate + NADH + H+ (R02235, EC 1.5.1.3). Catalysed by dihydrofolate reductase / thymidylate synthase: 117636448.
* Folate => Tetrahydrofolate. Tetrahydrofolate + 2 NAD+ <=> Folate + 2 NADH + 2 H+ (R00937, EC 1.5.1.3). Catalysed by dihydrofolate reductase / thymidylate synthase: 117636448.
* Tetrahydrofolate <=> THF-L-glutamate. ATP + Tetrahydrofolate + L-Glutamate <=> ADP + Orthophosphate + THF-L-glutamate (R00942, EC 6.3.2.17). Catalysed by folylpolyglutamate synthase: 117617247, 117634805.
* Folate => Tetrahydrofolate. Tetrahydrofolate + 2 NADP+ <=> Folate + 2 NADPH + 2 H+ (R00940, EC 1.5.1.3). Catalysed by dihydrofolate reductase / thymidylate synthase: 117636448.
* Dihydrofolate <=> Folate. Dihydrofolate + NADP+ <=> Folate + NADPH + H+ (R02236, EC 1.5.1.3). Catalysed by dihydrofolate reductase / thymidylate synthase: 117636448.
* 6-Pyruvoyltetrahydropterin => 6-Lactoyl-5,6,7,8-tetrahydropterin. 6-Lactoyl-5,6,7,8-tetrahydropterin + NADP+ <=> 6-Pyruvoyltetrahydropterin + NADPH + H+ (R04285, EC 1.1.1.184). Catalysed by carbonyl reductase 1: 117616218, 117629225.
* 4a-Hydroxytetrahydrobiopterin => Dihydrobiopterin. 4a-Hydroxytetrahydrobiopterin <=> Dihydrobiopterin + H2O (R04734, EC 4.2.1.96). Catalysed by 4a-hydroxytetrahydrobiopterin dehydratase: 117618555, 117624597.
* Sepiapterin => 7,8-Dihydrobiopterin. 7,8-Dihydrobiopterin + NADP+ <=> Sepiapterin + NADPH + H+ (R02975, EC 1.1.1.184). Catalysed by carbonyl reductase 1: 117616218, 117629225.
* Molybdoenzyme molybdenum cofactor => Thio-molybdenum cofactor. Molybdoenzyme molybdenum cofactor + L-Cysteine + Reduced acceptor + H+ <=> Thio-molybdenum cofactor + L-Alanine + H2O + Acceptor (R11583, EC 2.8.1.9). Catalysed by molybdenum cofactor sulfurtransferase: 117624659.
* Chorismate => 4-Amino-4-deoxychorismate. Chorismate + L-Glutamine <=> 4-Amino-4-deoxychorismate + L-Glutamate (R01716, EC 2.6.1.85). Catalysed by para-aminobenzoate synthetase: 117618573.
* 4-Amino-4-deoxychorismate => 4-Aminobenzoate. 4-Amino-4-deoxychorismate <=> 4-Aminobenzoate + Pyruvate (R05553, EC 4.1.3.38). Catalysed by 4-amino-4-deoxychorismate lyase: 117623540, 117624313.
* THF-polyglutamate <=> THF-polyglutamate. ATP + THF-polyglutamate(n) + L-Glutamate <=> ADP + Orthophosphate + THF-polyglutamate(n+1) (R04241, EC 6.3.2.17). Catalysed by folylpolyglutamate synthase: 117617247, 117634805.
* THF-polyglutamate => Tetrahydrofolate. THF-polyglutamate + (n-1) H2O <=> Tetrahydrofolate + (n-1) L-Glutamate (R04242, EC 3.4.19.9). Catalysed by gamma-glutamyl hydrolase: 117624639.

[Modules complete in this genome]
* Tetrahydrofolate biosynthesis, GTP => THF (M00126)
* Molybdenum cofactor biosynthesis, GTP => molybdenum cofactor (M00880)
